Hydrogen sulfide biosynthesis in Momordica charantia

Class: Sulfur metabolism. Proteins placed by automatic annotation (unreviewed entries).

Sub-pathway: sulfite from sulfate
Step 2 of 3: adenylyl-sulfate kinase (EC 2.7.1.25). Genes: LOC111005892 (A0A6J1BUH8), LOC111017750 (A0A6J1D7K1), LOC111022948 (A0A6J1DNY7)
  adenosine 5'-phosphosulfate + ATP = 3'-phosphoadenylyl sulfate + ADP + H(+) [RHEA:24152]
